# Biosynthesis of various plant secondary metabolites - Planktothrix rubescens
KEGG pathway prun00999
Organism: Planktothrix rubescens (Prokaryotes > Bacteria > Cyanobacteriota > Planktothrix)
Derived from the reference map by orthology, which does not show that the pathway is active here.
Class: Metabolism > Biosynthesis of other secondary metabolites

Reactions
  L-Methionine => S-Adenosyl-L-methionine. Orthophosphate + Diphosphate + S-Adenosyl-L-methionine <=> ATP + L-Methionine + H2O (R00177, EC 2.5.1.6). Catalysed by S-adenosylmethionine synthetase: metK (PCC7821_01828).
  cis-beta-D-Glucosyl-2-hydroxycinnamate => cis-2-Hydroxycinnamate. cis-beta-D-Glucosyl-2-hydroxycinnamate + H2O <=> cis-2-Hydroxycinnamate + D-Glucose (R04998, EC 3.2.1.21). Catalysed by beta-glucosidase: cht60 (PCC7821_04574).
